Glycogen biosynthesis in Bacillus benzoevorans

Class: Glycan biosynthesis. Proteins placed by automatic annotation (unreviewed entries).

Member: glucose-1-phosphate adenylyltransferase (EC 2.7.7.27). Genes: glgC (HNR53_002444, A0A7X0HS04)
  alpha-D-glucose 1-phosphate + ATP + H(+) = ADP-alpha-D-glucose + diphosphate [RHEA:12120]
Member: starch synthase (EC 2.4.1.21). Genes: glgA (HNR53_002442, A0A7X0HTW4)
  [(1->4)-alpha-D-glucosyl](n) + ADP-alpha-D-glucose = [(1->4)-alpha-D-glucosyl](n+1) + ADP + H(+) [RHEA:18189]
Other members. Genes: glgB (HNR53_002445, A0A7X0HUB0)
